Trehalose biosynthesis in Lysobacter dokdonensis DS-58

Class: Glycan biosynthesis. Proteins placed by automatic annotation (unreviewed entries).

Member: alpha,alpha-trehalose-phosphate synthase (UDP-forming) (EC 2.4.1.15). Genes: LF41_2130 (A0A0A2WJ47)
  D-glucose 6-phosphate + UDP-alpha-D-glucose = alpha,alpha-trehalose 6-phosphate + UDP + H(+) [RHEA:18889]
Member: trehalose-phosphatase (EC 3.1.3.12). Genes: LF41_2132 (A0A0A2WK77)
  alpha,alpha-trehalose 6-phosphate + H2O = alpha,alpha-trehalose + phosphate [RHEA:23420]
